Organism: Amanita muscaria Koide BX008. Proteins placed by automatic annotation (unreviewed entries).

Sub-pathway: L-valine from pyruvate
Step 1 of 4: acetolactate synthase (EC 2.2.1.6). Genes: M378DRAFT_191748 (A0A0C2TJ87)
  2 pyruvate + H(+) = (2S)-2-acetolactate + CO2 [RHEA:25249]
Step 2 of 4: ketol-acid reductoisomerase (NADP(+)) (EC 1.1.1.86); ketol-acid reductoisomerase [NAD(P)(+)] (EC 1.1.1.383). Genes: M378DRAFT_26920 (A0A0C2SZL2)
  (2R)-2,3-dihydroxy-3-methylbutanoate + NADP(+) = (2S)-2-acetolactate + NADPH + H(+) [RHEA:22068]
  (2R,3R)-2,3-dihydroxy-3-methylpentanoate + NADP(+) = (S)-2-ethyl-2-hydroxy-3-oxobutanoate + NADPH + H(+) [RHEA:13493]
Step 3 of 4: dihydroxy-acid dehydratase (EC 4.2.1.9). Genes: M378DRAFT_12263 (A0A0C2X219)
  (2R)-2,3-dihydroxy-3-methylbutanoate = 3-methyl-2-oxobutanoate + H2O [RHEA:24809]
  (2R,3R)-2,3-dihydroxy-3-methylpentanoate = (S)-3-methyl-2-oxopentanoate + H2O [RHEA:27694]
Step 3 of 4: dihydroxy-acid dehydratase (EC 4.2.1.9). Genes: M378DRAFT_444997 (A0A0C2TG95)
  (2R,3R)-2,3-dihydroxy-3-methylpentanoate = (S)-3-methyl-2-oxopentanoate + H2O [RHEA:27694]
  (2R)-2,3-dihydroxy-3-methylbutanoate = 3-methyl-2-oxobutanoate + H2O [RHEA:24809]

Not placed at a step:
Other members. Genes: M378DRAFT_70509 (A0A0C2TNZ5)

Pathway: L-valine biosynthesis (amino-acid biosynthesis) in Amanita muscaria Koide BX008.
